Malonyl-CoA biosynthesis in Paraglaciecola polaris LMG 21857

Class: Lipid metabolism. Proteins placed by automatic annotation (unreviewed entries).

Sub-pathway: malonyl-CoA from acetyl-CoA
Step 1 of 1: biotin carboxylase (EC 6.3.4.14). Genes: accC (GPLA_2025, K6Z9X8)
  N(6)-biotinyl-L-lysyl-[protein] + hydrogencarbonate + ATP = N(6)-carboxybiotinyl-L-lysyl-[protein] + ADP + phosphate + H(+) [RHEA:13501]
Step 1 of 1: acetyl-CoA carboxytransferase (EC 2.1.3.15). Genes: accA (GPLA_2732, K6ZBZ2), accD (GPLA_0548, K7A7M2)
  N(6)-carboxybiotinyl-L-lysyl-[protein] + acetyl-CoA = N(6)-biotinyl-L-lysyl-[protein] + malonyl-CoA [RHEA:54728]
